Pathway: O-Antigen nucleotide sugar biosynthesis - Niabella yanshanensis
KEGG pathway nyn00541
Organism: Niabella yanshanensis (Prokaryotes > Bacteria > Bacteroidota > Niabella)
Projected from a reference pathway through KEGG orthologs, so not all of it need apply to this organism.
Class: Metabolism > Glycan biosynthesis and metabolism

## dTDP-L-Rha biosynthesis, Glc-1P => dTDP-L-Rha (module M00793, complete in this genome)
1) D-Glucose 1-phosphate => dTDP-glucose. dTTP + D-Glucose 1-phosphate <=> Diphosphate + dTDP-glucose (R02328, EC 2.7.7.24). Catalysed by glucose-1-phosphate thymidylyltransferase: U0035_04775, rfbA (U0035_15650).
2) dTDP-glucose => dTDP-4-oxo-6-deoxy-D-glucose. dTDP-glucose <=> dTDP-4-oxo-6-deoxy-D-glucose + H2O (R06513, EC 4.2.1.46). Catalysed by dTDP-glucose 4,6-dehydratase: rfbB (U0035_15645), U0035_15660.
3) dTDP-4-oxo-6-deoxy-D-glucose <=> dTDP-4-dehydro-beta-L-rhamnose (R06514, EC 5.1.3.13). Catalysed by dTDP-4-dehydrorhamnose 3,5-epimerase: rfbC (U0035_06430).
4) dTDP-4-dehydro-beta-L-rhamnose => dTDP-L-rhamnose. dTDP-L-rhamnose + NADP+ <=> dTDP-4-dehydro-beta-L-rhamnose + NADPH + H+ (R02777, EC 1.1.1.133). Catalysed by dTDP-4-dehydrorhamnose reductase: rfbD (U0035_06425), U0035_09275.

## UDP-GalNAcA biosynthesis, UDP-GlcNAc => UDP-GalNAcA (module M01036, complete in this genome)
1) UDP-N-acetyl-alpha-D-glucosamine => UDP-N-acetyl-2-amino-2-deoxy-D-glucuronate. UDP-N-acetyl-alpha-D-glucosamine + 2 NAD+ + H2O <=> UDP-N-acetyl-2-amino-2-deoxy-D-glucuronate + 2 NADH + 2 H+ (R00421, EC 1.1.1.136). Catalysed by UDP-N-acetyl-D-glucosamine/UDP-N-acetyl-D-galactosamine dehydrogenase: U0035_02875, U0035_06435.
2) UDP-N-acetyl-2-amino-2-deoxy-D-glucuronate <=> UDP-N-acetyl-D-galactosaminuronic acid (R08706, EC 5.1.3.45). Catalysed by UDP-N-acetylglucosamine/UDP-N-acetyl-alpha-D-glucosaminouronate 4-epimerase: U0035_02870.
3) From the substrate of step 1: UDP-N-acetyl-alpha-D-glucosamine <=> UDP-N-acetyl-D-galactosamine (R00418, EC 5.1.3.7). Catalysed by UDP-N-acetylglucosamine/UDP-N-acetyl-alpha-D-glucosaminouronate 4-epimerase: U0035_02870.
4) UDP-N-acetyl-D-galactosamine => UDP-N-acetyl-D-galactosaminuronic acid. UDP-N-acetyl-D-galactosamine + 2 NAD+ + H2O <=> UDP-N-acetyl-D-galactosaminuronic acid + 2 NADH + 2 H+ (R06894, EC 1.1.1.-). Catalysed by UDP-N-acetyl-D-glucosamine/UDP-N-acetyl-D-galactosamine dehydrogenase: U0035_02875, U0035_06435.

## Further reactions
- UDP-glucose => UDP-glucuronate. UDP-glucose + H2O + 2 NAD+ <=> UDP-glucuronate + 2 NADH + 2 H+ (R00286, EC 1.1.1.22). Catalysed by UDPglucose 6-dehydrogenase: U0035_15655.
- UDP-2-acetamido-2-deoxy-alpha-D-ribo-hex-3-uluronate => UDP-2-acetamido-3-amino-2,3-dideoxy-alpha-D-glucuronate. UDP-2-acetamido-2-deoxy-alpha-D-ribo-hex-3-uluronate + L-Glutamate <=> UDP-2-acetamido-3-amino-2,3-dideoxy-alpha-D-glucuronate + 2-Oxoglutarate (R10141, EC 2.6.1.98). Catalysed by UDP-2-acetamido-2-deoxy-ribo-hexuluronate aminotransferase: U0035_06440.
- D-Mannose 1-phosphate <=> GDP-mannose. GTP + D-Mannose 1-phosphate <=> Diphosphate + GDP-mannose (R00885, EC 2.7.7.13). Catalysed by mannose-1-phosphate guanylyltransferase: U0035_13500.

## Other genes on the map
- galE (U0035_11925): UDP-glucose 4-epimerase GalE [K01784; EC 5.1.3.2]
- glf (U0035_22165): UDP-galactopyranose mutase [K01854; EC 5.4.99.9]
- manA (U0035_17955): mannose-6-phosphate isomerase, class I [K01809; EC 5.3.1.8]
- glmM (U0035_15920): phosphoglucosamine mutase [K01840; EC 5.4.2.8]

## Modules complete in this genome
- CMP-KDO biosynthesis, ribulose-5P => CMP-KDO (M00063)
- dTDP-L-Rha biosynthesis, Glc-1P => dTDP-L-Rha (M00793)
- GDP-DDmanHep biosynthesis, sedoheptulose-7P => GDP-DDmanHep (M01028)
- UDP-GalNAcA biosynthesis, UDP-GlcNAc => UDP-GalNAcA (M01036)
